# DNA damage response > homologous recombination repair (HR) > single-strand annealing (SSA) pathway > protein factor (RAD51B)

Organism: Pisum sativum
Source: MapMan bin assignment (PLAZA 5.0)

Genes assigned to this bin (2):
- Psat2g091240
- Psat5g276680

Identifier: 14.3.8.1
Parent bin: DNA damage response > homologous recombination repair (HR) > single-strand annealing (SSA) pathway
